A KEGG organism pathway
Organism: Methylomarinovum caldicuralii (Prokaryotes > Bacteria > other Gammaproteobacteria > Methylomarinovum)
The steps and any description are KEGG's general ones. This genome's genes are matched to them by orthology.

[Reaction sequence 1]
1) Sulfate <=> Adenylyl sulfate. ATP + Sulfate <=> Diphosphate + Adenylyl sulfate (R00529, EC 2.7.7.4). Catalysed by sulfate adenylyltransferase subunit 1: MIT9_P1751; sulfate adenylyltransferase subunit 2: MIT9_P1750.
2) Adenylyl sulfate => 3'-Phosphoadenylyl sulfate. ATP + Adenylyl sulfate <=> ADP + 3'-Phosphoadenylyl sulfate (R00509, EC 2.7.1.25). Catalysed by adenylylsulfate kinase: MIT9_P0815.
3) 3'-Phosphoadenylyl sulfate => Sulfite. Thioredoxin + 3'-Phosphoadenylyl sulfate <=> Thioredoxin disulfide + Sulfite + Adenosine 3',5'-bisphosphate (R02021, EC 1.8.4.8). Catalysed by phosphoadenosine phosphosulfate reductase: MIT9_P0076.
4) Sulfite <=> Hydrogen sulfide. Hydrogen sulfide + 3 NADP+ + 3 H2O <=> Sulfite + 3 NADPH + 3 H+ (R00858, EC 1.8.1.2). Catalysed by sulfite reductase (NADPH) flavoprotein alpha-component: MIT9_P1081; sulfite reductase (NADPH) hemoprotein beta-component: MIT9_P2246.

[Further reactions]
L-Serine => O-Acetyl-L-serine. L-Serine + Acetyl-CoA <=> O-Acetyl-L-serine + CoA (R00586, EC 2.3.1.30). Catalysed by serine O-acetyltransferase: MIT9_P1432.
Thiosulfate => Sulfate. Thiosulfate + 5 H2O + 8 Ferricytochrome c <=> 2 Sulfate + 8 Ferrocytochrome c + 10 H+ (R10151). Catalysed by sulfur-oxidizing protein SoxY: MIT9_P2295; sulfur-oxidizing protein SoxZ: MIT9_P2296.
3'-Phosphoadenylyl sulfate => Adenylyl sulfate. 3'-Phosphoadenylyl sulfate + H2O <=> Adenylyl sulfate + Orthophosphate (R00508, EC 3.1.3.7). Catalysed by 3'(2'), 5'-bisphosphate nucleotidase: MIT9_P1624.
O-Succinyl-L-homoserine + Hydrogen sulfide => Succinate + L-Homocysteine. O-Succinyl-L-homoserine + Hydrogen sulfide <=> L-Homocysteine + Succinate (R01288, EC 2.5.1.-). Catalysed by O-succinylhomoserine sulfhydrylase: MIT9_P1477.
Hydrogen sulfide => Polysulfide. n Hydrogen sulfide + n Quinone <=> Polysulfide + n Hydroquinone (R10152, EC 1.8.5.4). Catalysed by sulfide:quinone oxidoreductase: MIT9_P1886.
Methanethiol => Hydrogen sulfide. Methanethiol + Oxygen + H2O <=> Hydrogen sulfide + Formaldehyde + Hydrogen peroxide (R01851, EC 1.8.3.4). Catalysed by methanethiol oxidase: MIT9_P1674.
L-Homoserine => O-Succinyl-L-homoserine. Succinyl-CoA + L-Homoserine <=> CoA + O-Succinyl-L-homoserine (R01777, EC 2.3.1.46). Catalysed by homoserine O-succinyltransferase/O-acetyltransferase: MIT9_P2370.

Name of this pathway: Sulfur metabolism - Methylomarinovum caldicuralii
KEGG pathway mcau00920
Class: Metabolism > Energy metabolism

[Modules complete in this genome]
Assimilatory sulfate reduction, sulfate => H2S (M00176)
